One subsystem of Minicystis-rosea (paromita98/RECONSTRUCTION-OF-GENOME-SCALE-METABOLIC-MODEL), a genome-scale metabolic model of Minicystis rosea: 3 reactions and 1 gene.

1. NADPH:oxidized-thioredoxin oxidoreductase, EC 1.8.1.9, 1.6.4.5
   H+ + NADPH + trdox -> NADP + trdrd  (cytosol)
   Genes: NZ_CP016211_1_9829790_9830731
   KEGG R02016; MetaNetX MNXR104766

2. L-cysteine,glutathione:NADP+ oxidoreductase (disulfide-forming), EC 1.8.1.9, 1.6.4.5
   NADPH + S-Glutathionyl-L-cysteine -> GSH + NADP + L-Cysteine  (cytosol)
   Genes: NZ_CP016211_1_9829790_9830731
   KEGG R00900; MetaNetX MNXR106738

3. methaneselenol:NADP+ oxidoreductase, EC 1.8.1.9, 1.6.4.5
   2 H+ + 2 NADPH + Methylselenic acid -> 2 H2O + 2 NADP + Methaneselenol  (cytosol)
   Genes: NZ_CP016211_1_9829790_9830731

Subsystem: thioredoxin pathway